MapMan bin: Phytohormone action > ethylene > perception and signal transduction > EIN3-substrate-adaptor of SCF ubiquitin protein ligase complex (EBF)
Species: Sorghum bicolor
Database: MapMan bin assignment (PLAZA 5.0)
Identifier: 11.5.2.9
Parent bin: Phytohormone action > ethylene > perception and signal transduction

Genes assigned to this bin (2):
- LOC8071648 (EIN3-binding F-box protein 1)
- LOC8065078 (EIN3-binding F-box protein 1)
